Folate Metabolism in Helcococcus sueciensis DSM 17243
Subsystem of EMBL GEMs Helcococcus sueciensis DSM 17243, a genome-scale metabolic model of Helcococcus sueciensis DSM 17243. It holds 6 reactions and 6 genes.
The model file names no subsystems; reactions are grouped by the subsystem or pathway that their identifiers have in BiGG, VMH, KEGG or MetaCyc, so a group may be only a fragment of its pathway.

- 7,8-Dihydrofolate + NADP+ ⇌ NADPH + Folate in the cytosol. Dihydrofolate reductase, encoded by WP_027348536.1.
- ATP + Formate + 5,6,7,8-Tetrahydrofolate → 10-Formyltetrahydrofolate + ADP + Phosphate in the cytosol. Formate-tetrahydrofolate ligase (EC 6.3.4.3), encoded by WP_027347518.1 or WP_027347533.1.
- H2O + 5,10-Methenyltetrahydrofolate ⇌ 10-Formyltetrahydrofolate + H+ in the cytosol. Methenyltetrahydrofolate cyclohydrolase (EC 3.5.4.9), encoded by WP_027347518.1 or WP_027347533.1 or WP_027348281.1.
- 5,10-Methylenetetrahydrofolate + NADP+ ⇌ 5,10-Methenyltetrahydrofolate + NADPH in the cytosol. Methylenetetrahydrofolate dehydrogenase (NADP) (EC 1.5.1.5), encoded by WP_027347533.1.
- H2O + 5,10-Methenyltetrahydrofolate → 5-Formyltetrahydrofolate + H+ in the cytosol. Tetrahydrofolate aminomethyltransferase (EC 2.1.2.10), encoded by WP_027347379.1.
- 5-Formyltetrahydrofolate + ATP → ADP + 5,10-Methenyltetrahydrofolate + Phosphate in the cytosol. 5 formethyltetrahydrofolate cyclo ligase (EC 6.3.3.2), encoded by WP_051177466.1.

Genes: WP_027348536.1, WP_051177466.1, WP_027347518.1, WP_027347533.1, WP_027348281.1, WP_027347379.1